Pathway: Tryptophan metabolism - Thiomicrorhabdus sediminis
KEGG pathway thig00380
Organism: Thiomicrorhabdus sediminis (Prokaryotes > Bacteria > other Gammaproteobacteria > Thiomicrorhabdus)
Projected from a reference pathway through KEGG orthologs, so not all of it need apply to this organism.
Class: Metabolism > Amino acid metabolism

[Reactions]
  3-Hydroxyanthranilate => Cinnavalininate. 2 3-Hydroxyanthranilate + 4 Oxygen <=> Cinnavalininate + 2 Superoxide + 2 Hydrogen peroxide + 2 H+ (R02670, EC 1.11.1.21). Catalysed by catalase-peroxidase: katG (FE785_00680).
  2-Oxoadipate => Glutaryl-CoA. 2-Oxoadipate + CoA + NAD+ <=> Glutaryl-CoA + CO2 + NADH + H+ (R01933, EC 1.2.1.-). Catalysed by dihydrolipoyl dehydrogenase: lpdA (FE785_05000).
